EMBL GEMs Bacillus solani FJAT 18043: Glycine, serine and threonine metabolism
Organism: Bacillus solani FJAT 18043
4 reactions and 2 genes.
The model file names no subsystems; reactions are grouped by the subsystem or pathway that their identifiers have in BiGG, VMH, KEGG or MetaCyc, so a group may be only a fragment of its pathway.

1. Betaine-aldehyde dehydrogenase (BETALDHx), EC 1.2.1.8
   Betaine aldehyde + H2O + NAD+ -> Glycine betaine + 2 H+ + NADH  (cytosol)

2. Betaine-homocysteine S-methyltransferase (BHMT), EC 2.1.1.5
   Glycine betaine + L-Homocysteine -> L-Methionine + N,N-Dimethylglycine  (cytosol)

3. DMGDH
   FAD + H2O + N,N-Dimethylglycine <-> FADH2 + Formaldehyde + Sarcosine  (cytosol)

4. Glycine-cleavage complex (GCCa), EC 1.4.4.2
   Glycine + H+ + Lipoylprotein -> CO2 + S Aminomethyldihydrolipoylprotein  (cytosol)
   Genes: WP_056685543.1 and WP_056685546.1